Organism: Oidiodendron maius Zn. Proteins placed by automatic annotation (unreviewed entries).

Other members. Genes: OIDMADRAFT_43324 (A0A0C3GQD0)

Pathway: ergot alkaloid biosynthesis (alkaloid biosynthesis) in Oidiodendron maius Zn.
